ammonia assimilation cycle II

Organism: Arabidopsis lyrata
Source: AlyrataCyc enzyme list, placed on PMN pathways by enzyme name (computationally predicted pathway/genome database)

Steps:
1. ammonium + L-glutamate + ATP => H+ + L-glutamine + ADP + phosphate (EC 6.3.1.2; GLUTAMINESYN-RXN)
   enzyme: glutamine synthetase, encoded by AL3G30980, AL6G39010, AL6G27540, AL6G45820, AL6G34480, AL1G55330, AL4G20360, AL2G23890, AL5G34060, AL1G55110, AL7G46360, AL7G51840, AL7G44490
2. 2-oxoglutarate + L-glutamine + 2 reduced ferredoxin [iron-sulfur] cluster + 2 H+ => 2 L-glutamate + 2 oxidized ferredoxin [iron-sulfur] cluster (EC 1.4.7.1; GLUTAMATE-SYNTHASE-FERREDOXIN-RXN)
   enzyme: glutamate dehydrogenase (ferredoxin), encoded by AL6G13760, AL6G50800, AL6G25120, AL4G39190

Genes (17): AL3G30980, AL6G39010, AL6G27540, AL6G45820, AL6G34480, AL1G55330, AL4G20360, AL2G23890, AL5G34060, AL1G55110, AL7G46360, AL7G51840, AL7G44490, AL6G13760, AL6G50800, AL6G25120, AL4G39190

Identifier: PWY-6964
Synonyms: GS/GOGAT pathway
Pathway class: Ammonia Assimilation
Part of: superpathway of ammonia assimilation (plants)
Evidence in the reference record: computational

Summary (from the reference record of this pathway):
The primary nitrogen assimilation routes in photosynthetic eukaryotes and prokaryotes are nitrogen fixation, nitrate assimilation, and ammonia assimilation. Ammonia is liberated by photorespiration, protein and amino acid metabolism, and the breakdown of nitrogen transport compounds. The rate of ammonia generation during photorespiration is about 10 times the rate of nitrate assimilation. The ammonia released from photorespiration is immediately re-assimilated via the ammonia assimilation cycle. The net result of this cycle is the conversion of one molecule of ammonia to one molecule of glutamate at the expense of one ATP molecule. The pathway includes two steps catalyzed by glutamine synthetase (GS) and glutamate synthase (also known as glutamine oxoglutarate aminotansferase or GOGAT), and thus is often referred to as the GS/GOGAT pathway. Two types of GOGAT are known in photosynthetic organisms - NADH-dependent, and ferredoxin-dependent. NADH-GOGAT is found in the nucleus of vascular plants, fungi, and diatoms (see ammonia assimilation cycle I). The ferredoxin-dependent enzyme is only found in Cyanobacteria and photosynthetic eukaryotes (this pathway). An NADPH-dependent version of GOGAT is found in non-photosynthetic bacteria and archaea (see ammonia assimilation cycle III).
